Organism: Physcomitrium patens
Source: MapMan bin assignment (PLAZA 5.0)

Genes assigned to this bin (1):
- LOC112294412 (DNA-directed RNA polymerase IV subunit 1)

MapMan bin: RNA biosynthesis > DNA-dependent RNA polymerase (Pol) complexes > Pol IV catalytic components > subunit 1
Identifier: 15.1.4.1
Parent bin: RNA biosynthesis > DNA-dependent RNA polymerase (Pol) complexes > Pol IV catalytic components
